A KEGG organism pathway
Organism: Moniliophthora perniciosa (Eukaryotes > Fungi > Basidiomycetes > Agaricomycetes)
The steps and any description are KEGG's general ones. This genome's genes are matched to them by orthology.

[Reactions]
- Leukotriene C4 => Leukotriene D4. Leukotriene C4 + H2O <=> Leukotriene D4 + L-Glutamate (R09875, EC 3.4.19.14). Catalysed by gamma-glutamyltranspeptidase / glutathione hydrolase / leukotriene-C4 hydrolase: MPER_12738, MPER_03026.
- 14,15-EET => 14,15-DHET. 14,15-EET + H2O <=> 14,15-DHET (R07108, EC 3.3.2.10). Catalysed by soluble epoxide hydrolase / lipid-phosphate phosphatase: MPER_11089, MPER_09275, MPER_04928.
- 11,12-EET => 11,12-DHET. 11,12-EET + H2O <=> 11,12-DHET (R07109, EC 3.3.2.10). Catalysed by soluble epoxide hydrolase / lipid-phosphate phosphatase: MPER_11089, MPER_09275, MPER_04928.
- 8,9-EET => 8,9-DHET. 8,9-EET + H2O <=> 8,9-DHET (R07110, EC 3.3.2.10). Catalysed by soluble epoxide hydrolase / lipid-phosphate phosphatase: MPER_11089, MPER_09275, MPER_04928.
- 5,6-EET => 5,6-DHET. 5,6-EET + H2O <=> 5,6-DHET (R07111, EC 3.3.2.10). Catalysed by soluble epoxide hydrolase / lipid-phosphate phosphatase: MPER_11089, MPER_09275, MPER_04928.

[Compounds on the reference map, across all species]
Phosphatidylcholine; Arachidonate; Prostaglandin H2; Prostaglandin E2; Prostaglandin F2alpha; Prostaglandin D2; Leukotriene A4; Prostaglandin I2; Leukotriene B4; Leukotriene C4; Thromboxane A2; 20-Hydroxyleukotriene E4; 15-OxoETE; (15S)-15-Hydroxy-5,8,11-cis-13-trans-eicosatetraenoate; 5(S)-HETE; 8(R)-HPETE; 20-OH-Leukotriene B4; 5(S)-HPETE; 12-Keto-leukotriene B4; 20-COOH-Leukotriene B4; Leukotriene D4; Leukotriene E4; Prostaglandin A2; Prostaglandin B2; Prostaglandin C2; Prostaglandin G2; Prostaglandin J2; Delta-12-Prostaglandin J2; 11-epi-Prostaglandin F2alpha; 15-Keto-prostaglandin F2alpha; 6-Keto-prostaglandin F1alpha; 6-Keto-prostaglandin E1; Thromboxane B2; 11-Dehydro-thromboxane B2; 12(S)-HPETE; 15(S)-HPETE; Lipoxin A4; Lipoxin B4; Leukotriene F4; 9,11,15-Trihydroxy-prosta-5,13-dien-1-oic acid; 15-Deoxy-Delta12,14-PGJ2; 5-OxoETE; 20-HETE; 19(S)-HETE; 5,6-EET; 8,9-EET; 11,12-EET; 14,15-EET; 5,6-DHET; 8,9-DHET; 11,12-DHET; 14,15-DHET; 8(S)-HETE; 12(S)-HETE; 16(R)-HETE; 9(S)-HETE; 11(R)-HETE; 15H-11,12-EETA; 11,12,15-THETA; 2,3-Dinor-8-iso prostaglandin F2alpha; 2,3-Dinor-8-iso prostaglandin F1alpha; 12-OxoETE; Hepoxilin A3; Trioxilin A3; Hepoxilin B3; Trioxilin B3; 12(R)-HPETE; 11H-14,15-EETA; 11,14,15-THETA; 5,6-Epoxytetraene; 11(R)-HPETE; 9(S)-HPETE; 12(R)-HETE; 8(S)-HPETE; 8(R)-HETE

Name of this pathway: Arachidonic acid metabolism - Moniliophthora perniciosa
KEGG pathway mpr00590
Class: Metabolism > Lipid metabolism

[Drugs]
- Metab Dispos 32:727-33 (2004)
